5-phospho-alpha-D-ribose 1-diphosphate biosynthesis in Reticulibacter mediterranei

Class: Metabolic intermediate biosynthesis. Proteins placed by automatic annotation (unreviewed entries).

Sub-pathway: 5-phospho-alpha-D-ribose 1-diphosphate from D-ribose 5-phosphate (route I)
Step 1 of 1: ribose-phosphate diphosphokinase (EC 2.7.6.1). Genes: prs (KSF_042320, A0A8J3IF31)
  D-ribose 5-phosphate + ATP = 5-phospho-alpha-D-ribose 1-diphosphate + AMP + H(+) [RHEA:15609]

Not placed at a step:
Member: phosphopentomutase (EC 5.4.2.7). Genes: deoB (KSF_012560, A0A8J3N073)
  alpha-D-ribose 1-phosphate = D-ribose 5-phosphate [RHEA:18793]
  2-deoxy-alpha-D-ribose 1-phosphate = 2-deoxy-D-ribose 5-phosphate [RHEA:27658]
